MapMan bin: Protein modification > glycosylation > N-linked glycosylation > complex N-glycan maturation > N-acetylglucosamine transferase (GnT-I)
Species: Chenopodium quinoa
Database: MapMan bin assignment (MapMan store resource 546)
Identifier: 18.1.1.6.5
Parent bin: Protein modification > glycosylation > N-linked glycosylation > complex N-glycan maturation

Genes assigned to this bin (2):
- aur62013174-ra
- aur62010173-ra
